Cell cycle organisation > DNA replication > elongation > DNA-tracking platform > PCNA sliding clamp loader complex > component RFC2
Oryza alta, MapMan bin assignment (PLAZA 5.0)

Identifier: 13.2.3.4.2.2
Parent bin: Cell cycle organisation > DNA replication > elongation > DNA-tracking platform > PCNA sliding clamp loader complex

Genes assigned to this bin (2):
- GWHGAZTO030968
- GWHGAZTO080636
